# Glycolysis / Gluconeogenesis - Rickettsia asembonensis
KEGG pathway rase00010
Organism: Rickettsia asembonensis (Prokaryotes > Bacteria > Alphaproteobacteria > Rickettsia)
Derived from the reference map by orthology, which does not show that the pathway is active here.
Only part of this genome's gene assignments is listed here.
Class: Metabolism > Carbohydrate metabolism

## Reactions
  Pyruvate + Thiamin diphosphate => 2-(alpha-Hydroxyethyl)thiamine diphosphate. Pyruvate + Thiamin diphosphate <=> 2-(alpha-Hydroxyethyl)thiamine diphosphate + CO2 (R00014, EC 1.2.4.1). Catalysed by pyruvate dehydrogenase E1 component subunit alpha: PG979_000941; pyruvate dehydrogenase E1 component subunit beta: PG979_000942.
  2-(alpha-Hydroxyethyl)thiamine diphosphate + Enzyme N6-(lipoyl)lysine <=> [Dihydrolipoyllysine-residue acetyltransferase] S-acetyldihydrolipoyllysine + Thiamin diphosphate (R03270, EC 1.2.4.1). Catalysed by pyruvate dehydrogenase E1 component subunit alpha: PG979_000941; pyruvate dehydrogenase E1 component subunit beta: PG979_000942.
  Enzyme N6-(dihydrolipoyl)lysine <=> Enzyme N6-(lipoyl)lysine. Enzyme N6-(dihydrolipoyl)lysine + NAD+ <=> Enzyme N6-(lipoyl)lysine + NADH + H+ (R07618, EC 1.8.1.4). Catalysed by dihydrolipoyl dehydrogenase: PG979_001451.
